# Integrated stress response (ISR) signaling pathway - Poriferisphaera corsica
KEGG pathway pcor04156
Organism: Poriferisphaera corsica (Prokaryotes > Bacteria > Planctomycetota > Poriferisphaera)
Genes are placed on KEGG's reference pathway by orthology. The organism may not use every step.
Class: Cellular Processes > Cell growth and death

## Genes
  KS4_13180: tRNA-Met [K14230]
  KS4_16500: tRNA-Met [K14230]
  KS4_35270: tRNA-Met [K14230]
  dnaK_1 (KS4_10520): Chaperone protein DnaK [K04043]
  dnaK_2 (KS4_31430): Chaperone protein DnaK [K04043]
  groL_1 (KS4_13210): 60 kDa chaperonin [K04077; EC 5.6.1.7]
  groL_2 (KS4_13230): 60 kDa chaperonin [K04077; EC 5.6.1.7]
  groL_3 (KS4_28900): 60 kDa chaperonin [K04077; EC 5.6.1.7]
